# nuclear factor, erythroid 2 like 2 signaling pathway

Organism: Chinchilla lanigera
Source: Rat Genome Database Pathway Ontology annotations
Evidence codes: ISO sequence orthology

Nuclear factor, 2 like 2 (Nfe2l2, also known as Nrf2) signaling pathway is one of the most important regulator of antioxidant and/or electrophilic stress responses. Upon activation, Nfe2l2 induces the expression of antioxidant, xenobiotic metabolism, and cytoprotective genes, among others. Deregulation of the pathway has been associated with various conditions, including neurodegeneration and cancer.

Genes annotated directly (27):
- Keap1 (kelch like ECH associated protein 1): ISO PMID:20026152; ISO PMID:24647116
- Mafk (MAF bZIP transcription factor K): ISO PMID:24647116
- Gsk3b (glycogen synthase kinase 3 beta): ISO PMID:25937177
- Rnf4 (ring finger protein 4): ISO PMID:24647116
- Siah2 (siah E3 ubiquitin protein ligase 2): ISO PMID:24647116
- Brca1 (BRCA1 DNA repair associated): ISO PMID:24647116
- Mafg (MAF bZIP transcription factor G): ISO PMID:24647116
- Nqo1 (NAD(P)H quinone dehydrogenase 1): ISO PMID:31432116
- Maff (MAF bZIP transcription factor F): ISO PMID:24647116
- Cul3 (cullin 3): ISO PMID:24647116
- Dpp3 (dipeptidyl peptidase 3): ISO PMID:24647116
- Palb2 (partner and localizer of BRCA2): ISO PMID:24647116
- Chd6 (chromodomain helicase DNA binding protein 6): ISO PMID:24647116
- Ncoa3 (nuclear receptor coactivator 3): ISO PMID:24647116
- Nfe2l2 (NFE2 like bZIP transcription factor 2): ISO PMID:24647116
- Pten (phosphatase and tensin homolog): ISO PMID:25937177
- Skp1 (S-phase kinase associated protein 1): ISO PMID:24647116
- Btrc (beta-transducin repeat containing E3 ubiquitin protein ligase): ISO PMID:24647116
- Sqstm1 (sequestosome 1): ISO PMID:24647116
- Gsk3a (glycogen synthase kinase 3 alpha): ISO PMID:25937177
- Cul1 (cullin 1): ISO PMID:24647116
- Cdkn1a (cyclin dependent kinase inhibitor 1A): ISO PMID:24647116
- Pgam5 (PGAM family member 5, mitochondrial serine/threonine protein phosphatase): ISO PMID:24647116
- Rbx1 (ring-box 1): ISO PMID:24647116
- Crebbp (CREB binding lysine acetyltransferase): ISO PMID:24647116
- Gadd45gip1 (GADD45G interacting protein 1): ISO PMID:24647116
- Ikbkb (inhibitor of nuclear factor kappa B kinase subunit beta): ISO PMID:24647116

Identifier: PW:0000369
Synonyms: Nrf2 signaling pathway
Parent terms: is a cellular detoxification pathway; is a oxidative stress response pathway; is a transcription factor mediated signaling pathway; is a xenobiotic metabolic pathway; is a transcription pathway via transcription factor mediated signaling
